Gut microbiome atlas model msp_1786: Glyoxylate and dicarboxylate metabolism
Organism: unclassified Leptotrichia (metagenomic species pangenome msp_1786)
4 reactions.
The model file names no subsystems; reactions are grouped by the subsystem or pathway that their identifiers have in BiGG, VMH, KEGG or MetaCyc, so a group may be only a fragment of its pathway.

1. Glycolate:NAD+ oxidoreductase, EC 1.1.1.26, 1.1.1.29
   NADH + Glyoxalate + H+ => NAD + Glycolate  (cytosol)

2. glycine synthase, EC 2.1.2.10
   NAD + Glycine + Tetrahydrofolate <=> NADH + CO2 + NH3 + 5-10-Methylenetetrahydrofolate  (cytosol)

3. Glycol:NAD+ oxidoreductase, EC 1.1.1.77
   NAD + 1,2-Ethanediol <=> NADH + H+ + Glycolaldehyde  (cytosol)

4. L-Glutamate:ferredoxin oxidoreductase (transaminating), EC 1.4.7.1
   2-Oxoglutarate + L-Glutamine + 2 H+ + 2 Reducedferredoxin => 2 L-Glutamate + 2 Oxidizedferredoxin  (cytosol)